Protein homeostasis > protein quality control > ribosome-associated chaperone activities
Brassica rapa, MapMan bin assignment (PLAZA 5.0)

Identifier: 19.1.2
Parent bin: Protein homeostasis > protein quality control
Child terms with annotated genes: Protein homeostasis > protein quality control > ribosome-associated chaperone activities > NAC chaperone heterodimer (11); Protein homeostasis > protein quality control > ribosome-associated chaperone activities > co-chaperone (Jjj1) (2); Protein homeostasis > protein quality control > ribosome-associated chaperone activities > co-chaperone (ZRF) (5)

Protein homeostasis > protein quality control > ribosome-associated chaperone activities > NAC chaperone heterodimer (11):
BraA02t06906Z BraA03t12096Z BraA03t12915Z BraA05t22498Z BraA06t24535Z BraA07t29276Z BraA07t30626Z BraA08t34997Z BraA09t38428Z BraA09t41387Z BraA10t44515Z

Protein homeostasis > protein quality control > ribosome-associated chaperone activities > co-chaperone (Jjj1) (2):
- BraA02t06969Z
- BraA07t30587Z

Protein homeostasis > protein quality control > ribosome-associated chaperone activities > co-chaperone (ZRF) (5):
- BraA02t07122Z
- BraA03t09614Z
- BraA03t09616Z
- BraA03t12869Z
- BraA05t22583Z
